Enterobactin biosynthesis in Parasedimentitalea huanghaiensis

Class: Siderophore biosynthesis. Proteins placed by automatic annotation (unreviewed entries).

Member. Genes: GO984_09170 (A0A6L6WET7)
  apo-[peptidyl-carrier protein] + CoA = holo-[peptidyl-carrier protein] + adenosine 3',5'-bisphosphate + H(+) [RHEA:46228]
  apo-[aryl-carrier protein] + CoA = holo-[aryl-carrier protein] + adenosine 3',5'-bisphosphate + H(+) [RHEA:48404]
